Organism: Amaranthus hypochondriacus
Source: AhypochondriacusCyc enzyme list, placed on PMN pathways by enzyme name (computationally predicted pathway/genome database)

Steps:
1. geranyl diphosphate + 3-methylbut-3-en-1-yl diphosphate => (2E,6E)-farnesyl diphosphate + diphosphate (EC 2.5.1.10)
   enzyme: farnesyl diphosphate synthase, encoded by AH013252, AH014856, AH009784, AH007599
2. (2E,6E)-farnesyl diphosphate + 3-methylbut-3-en-1-yl diphosphate => 2-cis,6-trans,10-trans-geranylgeranyl diphosphate + diphosphate (EC 2.5.1)
   no enzyme is linked to this step in the database
3. a di-trans, poly-cis-polyisoprenyl diphosphate + 3-methylbut-3-en-1-yl diphosphate => diphosphate + a di-trans, poly-cis-polyisoprenyl diphosphate (EC 2.5.1)
   no enzyme is linked to this step in the database
   follows step 1
4. an all-trans-polyisoprenyl diphosphate + 3-methylbut-3-en-1-yl diphosphate => an all-trans-polyisoprenyl diphosphate + diphosphate (EC 2.5.1)
   no enzyme is linked to this step in the database
   follows step 1

Genes (4): AH013252, AH014856, AH009784, AH007599

This is the pathway polyisoprenoid biosynthesis

Identifier: PWYQT-4449
Pathway class: Cofactor, Carrier, and Vitamin Biosynthesis
Linked pathways: geranyl diphosphate -> geranyl diphosphate biosynthesis; all-trans-nonaprenyl diphosphate -> plastoquinol-9 biosynthesis I

Summary (from the reference record of this pathway):
General Information: Polyisoprenoid alcohols, such as polyisoprenols, are ubiquitous (even though they can be minor components) in membranes of most living organisms from bacteria, plants and mammals. They are hydrophobic linear polymers, consisting of up to twenty isoprene residues or a hundred carbon atoms (or many more in plants especially), linked head-to-tail, with a hydroxy group at one end (α-residue) and a hydrogen atom at the other (ω-end). In, polyprenols the α-residue has a double bond, which distinguishes them from the a dolichols (or dihydropolyprenols) where the double bond in the α-residue is hydroxylated. Polyisoprenoid alcohols are further differentiated by the geometrical configuration of the double bonds into three subgroups: (i) ω-di-trans-poly-cis-α, ω-tri-trans-poly-cis-α (rubber) (both subgroups are represented by the a cis,trans-polyisoprenyl diphosphate branch of this pathway), and ω-all-trans-α (an all-trans-polyisoprenyl diphosphate branch). For many years, it was assumed that polyprenols were only present in bacteria and plants, especially photosynthetic tissues, whereas dolichols were found in mammals or yeasts, but it is now known that dolichols can also occur at low levels in bacteria and plants and polyprenols in animal cells. Within a given species, components of one chain-length may predominate, but other homologues are usually present. The chain length of the main polyisoprenoid alcohols varies from 11 isoprene units in eubacteria, to 16 or 17 in Drosophila, 15 and 16 in yeasts, 19 in hamsters and 20 in pigs and humans. In plants, the range is from 8 to 22 units, but some species of plant have an additional class of polyprenols with up to 5000 units (rubbers [PMID 10803889]). In tissues, polyisoprenoid alcohols can be present in the free form, esterified with acetate or fatty acids, phosphorylated or monoglycosylated phosphorylated (various forms), depending on species and tissue. In Arabidopsis and many other higher plants, one of the most common trans-polyisoprenol is all-trans-nonaprenyl diphosphate, which contains nine isoprene units and is essential in the biosynthesis of plant quinones, such as ubiquinone-9 (UQ-9) and plastoquinone-9 (PQ-9) [PMID 12437513]. Plastoquinone and ubiquinone are known to be major prenylquinones in plants. Plastoquinone is essential for photosynthetic electron transfer in the chloroplast and ubiquinone is essential for respiratory electron transfer in the mitochondrion. Both quinones have the isoprenylated tail in the quinone structure moiety and the length of the prenyl side chain differs between species. Most plants possess nine or 10 units of the isoprenoid side chain of plastoquinone and ubiquinone: Arabidopsis contains PQ-9 and UQ-9. Two polyprenyl diphosphate synthases catalyzing this reaction have been identified in Arabidopsis (SPS1 and SPS2). SPS1 was shown to catalyze the formation of a range of polyprenyl diphosphate products when incubated in the presence of isopentenyl diphosphate and (2E,6E)-farnesyl diphosphate or geranylgeranyl diphosphate [PMID 15653808].
